Regulon: NAC6 targets
Species: Arabidopsis thaliana
Database: PlantRegMap
Transcription factor gene: AT5G39610
Family: NAC
Product: NAC domain containing protein 6
Method: promoter scan with the factor's binding motif, no further support

Genes with the motif in their promoter (389):
ABC4, ABCG26, ABCI9, ACT9, AGL55, ALAAT2, ALE2, ANT1, APY1, ARLA1C, ASP2, AT1G01453, AT1G03660, AT1G04540, AT1G05220, AT1G05240, AT1G05670, AT1G05740, AT1G09176, AT1G09400, AT1G09410, AT1G10320, AT1G10330, AT1G12630, AT1G12850,
AT1G12855, AT1G14810, AT1G17310, AT1G17510, AT1G17910, AT1G17960, AT1G18060, AT1G20120, AT1G20750, AT1G20760, AT1G21470, AT1G21529, AT1G21990, AT1G22910, AT1G23510, AT1G24580, AT1G26410, AT1G26690, AT1G27270, AT1G27820, AT1G27890, AT1G28610, AT1G30680, AT1G32250, AT1G32570,
AT1G32670, AT1G32920, AT1G34050, AT1G35330, AT1G43010, AT1G45015, AT1G48953, AT1G49140, AT1G49150, AT1G49405, AT1G49900, AT1G50100, AT1G50390, AT1G50400, AT1G50870, AT1G51840, AT1G51900, AT1G52430, AT1G52565, AT1G53023, AT1G56540, AT1G57565, AT1G60995, AT1G61360, AT1G61460,
AT1G61470, AT1G61880, AT1G62170, AT1G62935, AT1G64020, AT1G65110, AT1G65120, AT1G65150, AT1G65160, AT1G65170, AT1G67870, AT1G71070, AT1G71520, AT1G72940, AT1G73170, AT1G74410, AT1G75720, AT1G76910, AT1G76994, AT1G77250, AT1G77480, AT1G80530, AT2G02890, AT2G11620, AT2G14800,
AT2G18190, AT2G18193, AT2G18330, AT2G19890, AT2G21820, AT2G21830, AT2G22360, AT2G22650, AT2G22660, AT2G23400, AT2G23830, AT2G24420, AT2G24620, AT2G26450, AT2G26800, AT2G28970, AT2G29220, AT2G29250, AT2G29780, AT2G29810, AT2G29820, AT2G29850, AT2G30550, AT2G30840, AT2G32600,
AT2G33200, AT2G33796, AT2G35430, AT2G35605, AT2G40081, AT2G40710, AT2G42670, AT2G43960, AT2G44710, AT2G45590, AT3G02460, AT3G02590, AT3G03510, AT3G04200, AT3G05160, AT3G05327, AT3G05350, AT3G06280, AT3G06780, AT3G07810, AT3G08620, AT3G09160, AT3G09510, AT3G11415, AT3G13500,
AT3G14100, AT3G14700, AT3G15040, AT3G15420, AT3G15430, AT3G15870, AT3G16851, AT3G18120, AT3G20220, AT3G21781, AT3G21790, AT3G22080, AT3G22121, AT3G23350, AT3G23680, AT3G24850, AT3G25573, AT3G25960, AT3G27865, AT3G28500, AT3G28510, AT3G28610, AT3G28950, AT3G43682, AT3G44230,
AT3G44580, AT3G44755, AT3G44810, AT3G46901, AT3G50290, AT3G50674, AT3G52350, AT3G53490, AT3G53980, AT3G55650, AT3G58570, AT3G58820, AT3G60340, AT3G61080, AT3G61340, AT3G63290, AT4G00780, AT4G01455, AT4G05265, AT4G05270, AT4G05380, AT4G08730, AT4G08740, AT4G10010, AT4G10370,
AT4G11350, AT4G14276, AT4G16015, AT4G17270, AT4G19580, AT4G21020, AT4G28005, AT4G28010, AT4G28330, AT4G29970, AT4G30872, AT4G31398, AT4G32785, AT4G33900, AT4G35655, AT4G36970, AT4G38552, AT4G38560, AT4G38780, AT4G38781, AT4G38790, AT4G39270, AT4G39670, AT5G01890, AT5G02730,
AT5G02950, AT5G03580, AT5G04980, AT5G05480, AT5G06930, AT5G06970, AT5G07600, AT5G07610, AT5G09770, AT5G11370, AT5G12070, AT5G12280, AT5G12980, AT5G13360, AT5G17970, AT5G18420, AT5G22040, AT5G22730, AT5G24040, AT5G24050, AT5G25430, AT5G26114, AT5G31412, AT5G32597, AT5G33399,
AT5G35631, AT5G35640, AT5G36002, AT5G37160, AT5G37760, AT5G38030, AT5G39240, AT5G39460, AT5G42290, AT5G45210, AT5G45990, AT5G48710, AT5G51360, AT5G52090, AT5G52605, AT5G52780, AT5G52880, AT5G53240, AT5G53380, AT5G53592, AT5G53635, AT5G55150, AT5G57080, AT5G59930, AT5G59960,
AT5G63690, AT5G64541, AT5G66520, AT5G67640, ATA27, ATCSLA15, ATGSTF13, ATS1, ATTPPA, AUG3, BHLH100, BRX, BRXL1, BZIP49, CDPK6, CNGC16, CPISCA, CPK18, CPK20, CPK5, CPT, CRK18, CRR1, CSLB01, CYCA3;3,
CYCD3;2, CYCD3;3, CYCP1;1, CYP86C2, CYP89A2, CYP89A3, CYP89A7, CYP97B3, DBR1, DEG3, DEG5, DIP2, DOF4.7, DRT112, EDA32, EIF4B2, ELF4, emb2004, EXL5, FER2, FHY1, FRS10, FUT10, GAD5, GAE2,
GGPS2, GH9B17, GLP10, GLP4, GLX2-4, GOX3, GRP16, GSTF12, GSTF4, HA8, hemf2, HINT 2, HSP17.4, IDH-III, iPGAM1, KRP6, LBD41, MAP1D, MAPKKK13, MBF1A, MIOX2, MIR394a, MIR822, MYB16, MYC2,
NAC017, NAC071, NAC102, NF-YB2, OCT5, PAD2, PEX11E, PHB5, PHB7, PLA2A, PLL5, PP2-A6, PRMT10, PYR6, RAD23C, RLP36, ROC4, RPL12-B, RR20, scpl16, SCPL43, SCRL25, SDR4, SERAT3;2, SK10,
SK42, SKIP4, SRD2, SRF5, TAPX, TIL, TIM17-1, U6-29, UBC29, UBP14, UGT73C6, XIE, ZIP4, ZW9
